AGORA2 Ochrobactrum anthropi FRAF13, a genome-scale metabolic model of Ochrobactrum anthropi FRAF13: subsystems with one or two reactions
Reactions are grouped by the subsystem they have in other AGORA2 strains.

Polycyclic aromatic hydrocarbon degradation
- 1-Hydroxy-2-naphthoate + 2 H+ + NADH + O2 -> 1,2-Naphthalenediol + CO2 + H2O + NAD+ in the cytoplasm. Salicylate hydroxylase (EC 1.14.13.1), encoded by Ochrobactrum_anthropi_FRAF13__.RAST.CDS.3643 or Ochrobactrum_anthropi_FRAF13__.RAST.CDS.3408.
- H+ + NADH + O2 + Salicylic acid, o-Hydroxybenzoic acid -> Catechol + CO2 + H2O + NAD+ in the cytoplasm. salicylate,NADH:oxygen oxidoreductase (1-hydroxylating, decarboxylating) (EC 1.14.13.1), encoded by Ochrobactrum_anthropi_FRAF13__.RAST.CDS.3643 or Ochrobactrum_anthropi_FRAF13__.RAST.CDS.3408.

Carbon fixation pathways in prokaryotes
- 3-hydroxypropanoyl-CoA(4-) <-> H2O + acryloyl-CoA(4-) in the cytoplasm. 3-Hydroxypropionyl-CoA hydro-lyase, encoded by Ochrobactrum_anthropi_FRAF13__.RAST.CDS.827.

Aminobenzoate degradation
- 4-nitrophenyl phosphate(2-) + H2O -> H+ + phosphate + 4-Hydroxynitrobenzene, p-Nitrophenol in the cytoplasm. 4-Nitrophenyl phosphate phosphohydrolase (EC 3.1.3.1, 3.1.3.2, 3.1.3.41), encoded by Ochrobactrum_anthropi_FRAF13__.RAST.CDS.2977 or Ochrobactrum_anthropi_FRAF13__.RAST.CDS.4306.
- Benzamide + H2O -> benzoate + Ammonium in the cytoplasm. Acylamide aminohydrolase (EC 3.5.1.4), encoded by Ochrobactrum_anthropi_FRAF13__.RAST.CDS.13.

Transport, extracellular
- Benzamide [extracellular] <-> Benzamide [periplasm]. Benzamide diffusion extracellular to periplasm, no gene assigned.
- H+ + NADH + 2 Nitric oxide <-> H2O + Nitrous oxide + NAD+ in the cytoplasm. NADH:flavorubredoxin oxidoreductase, reversible (EC 1.7.99.7), encoded by Ochrobactrum_anthropi_FRAF13__.RAST.CDS.1201 or Ochrobactrum_anthropi_FRAF13__.RAST.CDS.1202.

Nucleotide sugar metabolism
- dTTP + D-Glucose 1-phosphate + H+ -> dTDP-glucose(2-) + Diphosphate in the cytoplasm. Glucose-1-Phosphate Thymidylyltransferase (EC 2.7.7.24), encoded by Ochrobactrum_anthropi_FRAF13__.RAST.CDS.3196.
- dTDP-glucose(2-) -> dTDP-4-dehydro-6-deoxy-alpha-D-glucose(2-) + H2O in the cytoplasm. DTDPglucose 4, 6-Dehydratase (EC 4.2.1.46), encoded by Ochrobactrum_anthropi_FRAF13__.RAST.CDS.916 or Ochrobactrum_anthropi_FRAF13__.RAST.CDS.3198.

tRNA Charging
- ATP + L-glutamate + tRNA (Glu) -> AMP + L-Glutamyl-tRNA(Glu) + Diphosphate in the cytoplasm. Glutamyl-tRNA synthetase (EC 6.1.1.17), encoded by Ochrobactrum_anthropi_FRAF13__.RAST.CDS.2140.

Tetrahydrobiopterin metabolism
- GTP + H2O -> 7,8-dihydroneopterin 3-triphosphate(4-) + Formate + H+ in the cytoplasm. GTP Cyclohydrolase I (EC 3.5.4.16), encoded by Ochrobactrum_anthropi_FRAF13__.RAST.CDS.2266.
- 4a-hydroxytetrahydrobiopterin -> 6,7-dihydrobiopterin + H2O in the cytoplasm. Tetrahydrobiopterin-4A-Carbinolamine Dehydratase, encoded by Ochrobactrum_anthropi_FRAF13__.RAST.CDS.430.

Miscellaneous
- CO2 + H2O <-> H+ + Bicarbonate in the cytoplasm. Carboxylic Acid Dissociation (EC 4.2.1.1), encoded by Ochrobactrum_anthropi_FRAF13__.RAST.CDS.4055 or Ochrobactrum_anthropi_FRAF13__.RAST.CDS.2729.

Drug metabolism
- ATP [cytoplasm] + H2O [cytoplasm] + potassium [periplasm] -> ADP [cytoplasm] + H+ [periplasm] + potassium [cytoplasm] + phosphate [cytoplasm]. H+/K+ Gastric/Non-Gastric P-ATPase And ABC ATPase, periplasmatic (EC 3.6.3.10, 3.6.3.12), no gene assigned.
- 2 H+ [periplasm] + NADH [cytoplasm] + NADP+ [cytoplasm] -> 2 H+ [cytoplasm] + NAD+ [cytoplasm] + NADPH [cytoplasm]. NAD(P) transhydrogenase, periplasmatic (EC 1.6.1.1), no gene assigned.

Biosynthesis of siderophore group nonribosomal peptides
- H2O + Isochorismate -> 2,3-Dihydro-2,3-dihydroxybenzoate + Pyruvate in the cytoplasm. isochorismatase (EC 3.3.2.1), encoded by Ochrobactrum_anthropi_FRAF13__.RAST.CDS.1784.

Oxidative phosphorylation
- H2O + Diphosphate -> H+ + 2 phosphate in the cytoplasm. Inorganic Diphosphatase (EC 3.6.1.1), encoded by Ochrobactrum_anthropi_FRAF13__.RAST.CDS.62 or Ochrobactrum_anthropi_FRAF13__.RAST.CDS.4209.

Lipoate metabolism
- ATP + Lipoate <-> lipoyl-AMP(1-) + Diphosphate in the cytoplasm. RE1944 (EC 2.3.1.65), encoded by Ochrobactrum_anthropi_FRAF13__.RAST.CDS.2328.

Selenoamino acid metabolism
- ATP + H2O + Selenide -> AMP + phosphate + Selenophosphate in the cytoplasm. Selenophosphate Synthase (EC 2.7.9.3), encoded by Ochrobactrum_anthropi_FRAF13__.RAST.CDS.2727.

ROS detoxification
- 2 H+ + 2 superoxide -> Hydrogen peroxide + O2 in the cytoplasm. Superoxide Dismutase (EC 1.15.1.1), encoded by Ochrobactrum_anthropi_FRAF13__.RAST.CDS.3215 or Ochrobactrum_anthropi_FRAF13__.RAST.CDS.729 or Ochrobactrum_anthropi_FRAF13__.RAST.CDS.3042.
- 2 Hydrogen peroxide -> 2 H2O + O2 in the cytoplasm. Hydrogen-Peroxide:Hydrogen-Peroxide Oxidoreductase Ec:1.11.1.6, encoded by Ochrobactrum_anthropi_FRAF13__.RAST.CDS.2526.

Bile acid synthesis
- ATP + Ammonium + Xanthosine 5-phosphate -> AMP + GMP + 2 H+ + Diphosphate in the cytoplasm. Xanthosine-5-Phosphate:Ammonia Ligase (AMP-Forming) (EC 6.3.4.1), no gene assigned.